MapMan bin: RNA processing
Species: Carpinus fangiana
Database: MapMan bin assignment (PLAZA 5.0)
Identifier: 16
Child terms with annotated genes: RNA processing > RNA 5'-end capping (8); RNA processing > messenger ribonucleoparticle (mRNP) export (25); RNA processing > organelle machinery (144); RNA processing > pre-mRNA splicing (140); RNA processing > RNA 3'-end processing (40); RNA processing > RNA surveillance (60); RNA processing > RNA modification (90); RNA processing > ribonuclease activities (19); RNA processing > RNA chaperone activities (6); RNA processing > mRNA sequestration (22); RNA processing > mRNA silencing (25)

RNA processing > RNA 5'-end capping (8):
Cfa009829 Cfa011211 Cfa017258 Cfa020470 Cfa023801 Cfa024472 Cfa024653 Cfa025063

RNA processing > messenger ribonucleoparticle (mRNP) export (25):
- Cfa000433
- Cfa001506
- Cfa001559
- Cfa001927
- Cfa003056
- Cfa003349
- Cfa007813
- Cfa009530
- Cfa010950
- Cfa010978
- Cfa011463
- Cfa011695
- Cfa011998
- Cfa015542
- Cfa016051
- Cfa016484
- Cfa017474
- Cfa018088
- Cfa019097
- Cfa020556
- Cfa021253
- Cfa024658
- Cfa024664
- Cfa026677
- Cfa027139

RNA processing > organelle machinery (144):
- Cfa018276
- Cfa014690
- Cfa015728
- Cfa009064
- Cfa006080
- Cfa016623
- Cfa011584
- Cfa019340
- Cfa015014
- Cfa014202
- Cfa011575
- Cfa000295
- Cfa002810
- Cfa018363
- Cfa012454
- Cfa002064
- Cfa014075
- Cfa004514
- Cfa006600
- Cfa004787
- Cfa019654
- Cfa007775
- Cfa006715
- Cfa020050
- Cfa000380
- Cfa012474
- Cfa001142
- Cfa004621
- Cfa014482
- Cfa012943
- Cfa019063
- Cfa009518
- Cfa010973
- Cfa020617
- Cfa020468
- Cfa000950
- Cfa019867
- Cfa009177
- Cfa018951
- Cfa006564
- Cfa008007
- Cfa009438
- Cfa011257
- Cfa006424
- Cfa017367
- Cfa003581
- Cfa017570
- Cfa002031
- Cfa007907
- Cfa018840
- Cfa019772
- Cfa012369
- Cfa001949
- Cfa005509
- Cfa003914
- Cfa010953
- Cfa009751
- Cfa003634
- Cfa017410
- Cfa013329
- Cfa023197
- Cfa012410
- Cfa014755
- Cfa002538
- Cfa019999
- Cfa007914
- Cfa017714
- Cfa006303
- Cfa005424
- Cfa009104
- Cfa003211
- Cfa021924
- Cfa001739
- Cfa014229
- Cfa004102
- Cfa020801
- Cfa013388
- Cfa023538
- Cfa004135
- Cfa003306
- Cfa000764
- Cfa016850
- Cfa023360
- Cfa003818
- Cfa017505
- Cfa002904
- Cfa015940
- Cfa015785
- Cfa011676
- Cfa009084
- Cfa013906
- Cfa027202
- Cfa015575
- Cfa008261
- Cfa015432
- Cfa020750
- Cfa020368
- Cfa021238
- Cfa019587
- Cfa003687
- Cfa006711
- Cfa013145
- Cfa008462
- Cfa008756
- Cfa018219
- Cfa010062
- Cfa007172
- Cfa014452
- Cfa009040
- Cfa008789
- Cfa018721
- Cfa013401
- Cfa003110
- Cfa007473
- Cfa013823
- Cfa000079
- Cfa014996
- Cfa004077
- Cfa000639
- Cfa016733
- Cfa007400
- Cfa013890
- Cfa015319
- Cfa019000
- Cfa011680
- Cfa011082
- Cfa018915
- Cfa019798
- Cfa007323
- Cfa008381
- Cfa003343
- Cfa015369
- Cfa004399
- Cfa016215
- Cfa007719
- Cfa008213
- Cfa003698
- Cfa005519
- Cfa009940
- Cfa000046
- Cfa016689
- Cfa002590
- Cfa008640
- Cfa019321

RNA processing > pre-mRNA splicing (140):
- Cfa000363
- Cfa000418
- Cfa000816
- Cfa000824
- Cfa001468
- Cfa001548
- Cfa001556
- Cfa001562
- Cfa001956
- Cfa002423
- Cfa002480
- Cfa002537
- Cfa002922
- Cfa002936
- Cfa002968
- Cfa003200
- Cfa003516
- Cfa003592
- Cfa003770
- Cfa003860
- Cfa004186
- Cfa004284
- Cfa004298
- Cfa004448
- Cfa004700
- Cfa004795
- Cfa004955
- Cfa005253
- Cfa005756
- Cfa005901
- Cfa005920
- Cfa006100
- Cfa006248
- Cfa006631
- Cfa006635
- Cfa006739
- Cfa007576
- Cfa007703
- Cfa007878
- Cfa007881
- Cfa008117
- Cfa008278
- Cfa008488
- Cfa008511
- Cfa008716
- Cfa008717
- Cfa008744
- Cfa008870
- Cfa009139
- Cfa009142
- Cfa009174
- Cfa009464
- Cfa009723
- Cfa009890
- Cfa010070
- Cfa010086
- Cfa010375
- Cfa010467
- Cfa010865
- Cfa011635
- Cfa011717
- Cfa011789
- Cfa011866
- Cfa012380
- Cfa012638
- Cfa012902
- Cfa012912
- Cfa012923
- Cfa013018
- Cfa013241
- Cfa013291
- Cfa013740
- Cfa014085
- Cfa014152
- Cfa014157
- Cfa014585
- Cfa015676
- Cfa015770
- Cfa015780
- Cfa016110
- Cfa016252
- Cfa016355
- Cfa016369
- Cfa016425
- Cfa016565
- Cfa016625
- Cfa017067
- Cfa017463
- Cfa018326
- Cfa018514
- Cfa018611
- Cfa018630
- Cfa019205
- Cfa019308
- Cfa019322
- Cfa019698
- Cfa020722
- Cfa020900
- Cfa021184
- Cfa021476
- Cfa022297
- Cfa022544
- Cfa022571
- Cfa022852
- Cfa022853
- Cfa022948
- Cfa023113
- Cfa023613
- Cfa023699
- Cfa023747
- Cfa023910
- Cfa023976
- Cfa024090
- Cfa024100
- Cfa024276
- Cfa024511
- Cfa024969
- Cfa025083
- Cfa025098
- Cfa025344
- Cfa025479
- Cfa025528
- Cfa025536
- Cfa025655
- Cfa025783
- Cfa025930
- Cfa025938
- Cfa026059
- Cfa026160
- Cfa026277
- Cfa026287
- Cfa026398
- Cfa026575
- Cfa026662
- Cfa027011
- Cfa027139
- Cfa027151
- Cfa027163
- Cfa027184
- Cfa027224

RNA processing > RNA 3'-end processing (40):
- Cfa023966
- Cfa005619
- Cfa007509
- Cfa009263
- Cfa019120
- Cfa000259
- Cfa019764
- Cfa019721
- Cfa019124
- Cfa002621
- Cfa020847
- Cfa017202
- Cfa019128
- Cfa003639
- Cfa019819
- Cfa019358
- Cfa018249
- Cfa000659
- Cfa000830
- Cfa023691
- Cfa020196
- Cfa005668
- Cfa015282
- Cfa008313
- Cfa019126
- Cfa008231
- Cfa023191
- Cfa007708
- Cfa017519
- Cfa016535
- Cfa020695
- Cfa000832
- Cfa022705
- Cfa010958
- Cfa003045
- Cfa019119
- Cfa017112
- Cfa018260
- Cfa010885
- Cfa022020

RNA processing > RNA surveillance (60):
- Cfa020185
- Cfa009809
- Cfa017696
- Cfa025430
- Cfa011426
- Cfa022114
- Cfa003042
- Cfa020129
- Cfa021633
- Cfa007379
- Cfa013486
- Cfa016432
- Cfa007956
- Cfa018648
- Cfa024479
- Cfa000007
- Cfa013314
- Cfa016818
- Cfa014669
- Cfa011137
- Cfa020594
- Cfa016665
- Cfa020741
- Cfa007960
- Cfa022030
- Cfa015986
- Cfa010270
- Cfa021515
- Cfa009950
- Cfa013259
- Cfa024128
- Cfa023847
- Cfa022625
- Cfa024412
- Cfa016942
- Cfa025943
- Cfa008054
- Cfa024662
- Cfa006454
- Cfa009964
- Cfa025641
- Cfa023549
- Cfa009973
- Cfa006082
- Cfa011634
- Cfa023526
- Cfa011300
- Cfa005516
- Cfa017499
- Cfa009989
- Cfa016649
- Cfa019420
- Cfa022832
- Cfa007098
- Cfa013934
- Cfa006318
- Cfa024756
- Cfa026548
- Cfa018423
- Cfa006473

RNA processing > RNA modification (90):
- Cfa000035
- Cfa000251
- Cfa000442
- Cfa000496
- Cfa001844
- Cfa002613
- Cfa002768
- Cfa002771
- Cfa003292
- Cfa003614
- Cfa003949
- Cfa004047
- Cfa004487
- Cfa004881
- Cfa004883
- Cfa005121
- Cfa005520
- Cfa006092
- Cfa006174
- Cfa006452
- Cfa006667
- Cfa006668
- Cfa006696
- Cfa006816
- Cfa006968
- Cfa007227
- Cfa007306
- Cfa007337
- Cfa007405
- Cfa007537
- Cfa007559
- Cfa007687
- Cfa008569
- Cfa008975
- Cfa008976
- Cfa009544
- Cfa010154
- Cfa010778
- Cfa011322
- Cfa011938
- Cfa011994
- Cfa012326
- Cfa012938
- Cfa013247
- Cfa013324
- Cfa013536
- Cfa013636
- Cfa013940
- Cfa014002
- Cfa014026
- Cfa014029
- Cfa014032
- Cfa014219
- Cfa015707
- Cfa015937
- Cfa016137
- Cfa016242
- Cfa016269
- Cfa016438
- Cfa017245
- Cfa017262
- Cfa017604
- Cfa017749
- Cfa017767
- Cfa017772
- Cfa017979
- Cfa018255
- Cfa019176
- Cfa020044
- Cfa020293
- Cfa020488
- Cfa020752
- Cfa021661
- Cfa021801
- Cfa022401
- Cfa022976
- Cfa023086
- Cfa023393
- Cfa023515
- Cfa023901
- Cfa024400
- Cfa024548
- Cfa024691
- Cfa025566
- Cfa025804
- Cfa026363
- Cfa026714
- Cfa026738
- Cfa027047
- Cfa027161

RNA processing > ribonuclease activities (19):
- Cfa017510
- Cfa002112
- Cfa022664
- Cfa013996
- Cfa004172
- Cfa018982
- Cfa002556
- Cfa027026
- Cfa000618
- Cfa016130
- Cfa025603
- Cfa014295
- Cfa020776
- Cfa003239
- Cfa013198
- Cfa011418
- Cfa014102
- Cfa010048
- Cfa004914

RNA processing > RNA chaperone activities (6):
Cfa001800, Cfa017638, Cfa005217, Cfa013347, Cfa006980, Cfa001801

RNA processing > mRNA sequestration (22):
Cfa002481, Cfa023942, Cfa013297, Cfa014647, Cfa009772, Cfa000238, Cfa016101, Cfa022361, Cfa018509, Cfa023179, Cfa017917, Cfa007672, Cfa008874, Cfa010415, Cfa009761, Cfa014786, Cfa011707, Cfa003146, Cfa019346, Cfa001310, Cfa002962, Cfa016848

RNA processing > mRNA silencing (25):
- Cfa001425
- Cfa001828
- Cfa001902
- Cfa003316
- Cfa003605
- Cfa003721
- Cfa003988
- Cfa004056
- Cfa004790
- Cfa005430
- Cfa006495
- Cfa008427
- Cfa008667
- Cfa010256
- Cfa010439
- Cfa012117
- Cfa012353
- Cfa013155
- Cfa013806
- Cfa019845
- Cfa020393
- Cfa020868
- Cfa024725
- Cfa025954
- Cfa026338
